Glycogen biosynthesis in Desulfurella amilsii

Class: Glycan biosynthesis. Proteins placed by automatic annotation (unreviewed entries).

Member: starch synthase (EC 2.4.1.21). Genes: glgA (DESAMIL20_1284, A0A1X4XW22)
  [(1->4)-alpha-D-glucosyl](n) + ADP-alpha-D-glucose = [(1->4)-alpha-D-glucosyl](n+1) + ADP + H(+) [RHEA:18189]
